Carbohydrate-active enzymes of one genome, by CAZy family (locus or protein name [GenBank protein]).
Glycoside Hydrolases (GH) in 51 proteins; GlycosylTransferases (GT) in 70 proteins; Carbohydrate Esterases (CE) in 1 proteins; Auxiliary Activitys (AA) in 2 proteins; Carbohydrate-Binding Modules (CBM) in 15 proteins

GH5
  KAFR_0A01010 (Kafr0a01010) [CCF55539.1]
  KAFR_0A04770 (Kafr0a04770) [CCF55912.1]
  KAFR_0C00510 (Kafr0c00510) [CCF57046.1]
  KAFR_0C05910 (Kafr0c05910) [CCF57582.1]
  KAFR_0G00170 (Kafr0g00170) [CCF59050.1]
  KAFR_0G02350 (Kafr0g02350) [CCF59269.1]
  KAFR_0K01030 (Kafr0k01030) [CCF60459.1]
GH13+GH133
  KAFR_0B00300 (Kafr0b00300) [CCF56330.1]
GH15
  KAFR_0H03370 (Kafr0h03370) [CCF59747.1]
GH16
  KAFR_0B00200 (Kafr0b00200) [CCF56320.1]
  KAFR_0C02070 (Kafr0c02070) [CCF57200.1]
  KAFR_0G03780 (Kafr0g03780) [CCF59411.1]
  KAFR_0K01270 (Kafr0k01270) [CCF60481.1]
GH17
  KAFR_0C06470 (Kafr0c06470) [CCF57643.1]
  KAFR_0C06530 (Kafr0c06530) [CCF57649.1]
  KAFR_0F03520 (Kafr0f03520) [CCF58948.1]
  KAFR_0I02610 (Kafr0i02610) [CCF60040.1]
GH18
  KAFR_0E03810 (Kafr0e03810) [CCF58532.1]
GH18+CBM19
  KAFR_0A04890 (Kafr0a04890) [CCF55925.1]
  KAFR_0J02990 (Kafr0j02990) [CCF60363.1]
GH31
  KAFR_0G02180 (Kafr0g02180) [CCF59252.1]
GH37
  KAFR_0C00760 (Kafr0c00760) [CCF57071.1]
GH38
  KAFR_0B04640 (Kafr0b04640) [CCF56761.1]
GH47
  KAFR_0B06970 (Kafr0b06970) [CCF56995.1]
  KAFR_0D01000 (Kafr0d01000) [CCF57747.1]
  KAFR_0E04290 (Kafr0e04290) [CCF58580.1]
GH63
  KAFR_0F03510 (Kafr0f03510) [CCF58947.1]
GH65
  KAFR_0K02080 (Kafr0k02080) [CCF60562.1]
GH72
  KAFR_0C01750 (Kafr0c01750) [CCF57168.1]
  KAFR_0K00860 (Kafr0k00860) [CCF60441.1]
GH72+CBM43
  KAFR_0C06480 (Kafr0c06480) [CCF57644.1]
  KAFR_0I02630 (Kafr0i02630) [CCF60042.1]
  KAFR_0A06370 (Kafr0a06370) [CCF56072.1]
GH76
  KAFR_0A02170 (Kafr0a02170) [CCF55655.1]
  KAFR_0B03490 (Kafr0b03490) [CCF56646.1]
  KAFR_0I01740 (Kafr0i01740) [CCF59955.1]
GH81
  KAFR_0H02140 (Kafr0h02140) [CCF59623.1]
GH132
  KAFR_0A03340 (Kafr0a03340) [CCF55769.1]
  KAFR_0D02770 (Kafr0d02770) [CCF57925.1]
  KAFR_0G01500 (Kafr0g01500) [CCF59184.1]
  KAFR_0J01640 (Kafr0j01640) [CCF60229.1]
GHnc
  KAFR_0A07240 (Kafr0a07240) [CCF56158.1]
  KAFR_0C00310 (Kafr0c00310) [CCF57027.1]
  KAFR_0D00260 (Kafr0d00260) [CCF57673.1]
  KAFR_0F01000 (Kafr0f01000) [CCF58696.1]
  KAFR_0G01210 (Kafr0g01210) [CCF59155.1]
  KAFR_0H01260 (Kafr0h01260) [CCF59536.1]
GT1
  KAFR_0D00620 (Kafr0d00620) [CCF57709.1]
  KAFR_0F03110 (Kafr0f03110) [CCF58907.1]
  KAFR_0H01320 (Kafr0h01320) [CCF59542.1]
GT2
  KAFR_0A07650 (Kafr0a07650) [CCF56199.1]
  KAFR_0B00310 (Kafr0b00310) [CCF56331.1]
  KAFR_0C00840 (Kafr0c00840) [CCF57079.1]
  KAFR_0F01230 (Kafr0f01230) [CCF58719.1]
  KAFR_0F02390 (Kafr0f02390) [CCF58836.1]
  KAFR_0F02410 (Kafr0f02410) [CCF58838.1]
GT3
  KAFR_0C04470 (Kafr0c04470) [CCF57438.1]
  KAFR_0I02020 (Kafr0i02020) [CCF59982.1]
GT4
  KAFR_0B03120 (Kafr0b03120) [CCF56608.1]
  KAFR_0H03470 (Kafr0h03470) [CCF59757.1]
  KAFR_0K02320 (Kafr0k02320) [CCF60587.1]
GT8
  KAFR_0B03610 (Kafr0b03610) [CCF56658.1]
  KAFR_0G00660 (Kafr0g00660) [CCF59099.1]
GT15
  KAFR_0A01130 (Kafr0a01130) [CCF55552.1]
  KAFR_0E02970 (Kafr0e02970) [CCF58449.1]
  KAFR_0E03100 (Kafr0e03100) [CCF58462.1]
  KAFR_0E03170 (Kafr0e03170) [CCF58469.1]
  KAFR_0F01960 (Kafr0f01960) [CCF58793.1]
  KAFR_0G00630 (Kafr0g00630) [CCF59096.1]
  KAFR_0J01280 (Kafr0j01280) [CCF60195.1]
  KAFR_0J01950 (Kafr0j01950) [CCF60259.1]
  KAFR_0H03220 (Kafr0h03220) [CCF59732.1]
GT20
  KAFR_0B03760 (Kafr0b03760) [CCF56672.1]
  KAFR_0C02640 (Kafr0c02640) [CCF57257.1]
  KAFR_0D01680 (Kafr0d01680) [CCF57815.1]
  KAFR_0D02540 (Kafr0d02540) [CCF57901.1]
GT22
  KAFR_0A07890 (Kafr0a07890) [CCF56223.1]
  KAFR_0B04770 (Kafr0b04770) [CCF56774.1]
  KAFR_0C04580 (Kafr0c04580) [CCF57449.1]
  KAFR_0E03570 (Kafr0e03570) [CCF58508.1]
GT24
  KAFR_0E02400 (Kafr0e02400) [CCF58393.1]
GT32
  KAFR_0A01170 (Kafr0a01170) [CCF55556.1]
  KAFR_0E03040 (Kafr0e03040) [CCF58456.1]
  KAFR_0F03660 (Kafr0f03660) [CCF58962.1]
  KAFR_0K02580 (Kafr0k02580) [CCF60614.1]
GT33
  KAFR_0D02690 (Kafr0d02690) [CCF57917.1]
GT34
  KAFR_0E02830 (Kafr0e02830) [CCF58435.1]
  KAFR_0F01670 (Kafr0f01670) [CCF58764.1]
GT35
  KAFR_0I02450 (Kafr0i02450) [CCF60024.1]
GT39
  KAFR_0D01190 (Kafr0d01190) [CCF57765.1]
  KAFR_0E04460 (Kafr0e04460) [CCF58596.1]
  KAFR_0G01180 (Kafr0g01180) [CCF59151.1]
  KAFR_0K00650 (Kafr0k00650) [CCF60420.1]
  KAFR_0K02390 (Kafr0k02390) [CCF60595.1]
  KAFR_0K02400 (Kafr0k02400) [CCF60596.1]
  KAFR_0B00800 (Kafr0b00800) [CCF56378.1]
GT48
  KAFR_0A06380 (Kafr0a06380) [CCF56073.1]
  KAFR_0F03830 (Kafr0f03830) [CCF58979.1]
  KAFR_0I02620 (Kafr0i02620) [CCF60041.1]
GT50
  KAFR_0E01910 (Kafr0e01910) [CCF58345.1]
GT57
  KAFR_0A05070 (Kafr0a05070) [CCF55943.1]
  KAFR_0D02440 (Kafr0d02440) [CCF57891.1]
GT58
  KAFR_0L01850 (Kafr0l01850) [CCF60795.1]
GT59
  KAFR_0B04220 (Kafr0b04220) [CCF56718.1]
GT62
  KAFR_0A02830 (Kafr0a02830) [CCF55719.1]
  KAFR_0H01390 (Kafr0h01390) [CCF59549.1]
  KAFR_0I02770 (Kafr0i02770) [CCF60056.1]
GT66
  KAFR_0F03180 (Kafr0f03180) [CCF58914.1]
GT71
  KAFR_0C00870 (Kafr0c00870) [CCF57082.1]
  KAFR_0E01030 (Kafr0e01030) [CCF58257.1]
  KAFR_0G00280 (Kafr0g00280) [CCF59061.1]
  KAFR_0K01240 (Kafr0k01240) [CCF60479.1]
  KAFR_0K01260 (Kafr0k01260) [CCF60480.1]
GT76
  KAFR_0C00740 (Kafr0c00740) [CCF57069.1]
GT91
  KAFR_0A03580 (Kafr0a03580) [CCF55793.1]
  KAFR_0G01330 (Kafr0g01330) [CCF59167.1]
  KAFR_0G00110 (Kafr0g00110) (fragment) [CCF59044.1]
CE4
  KAFR_0F03030 (Kafr0f03030) [CCF58899.1]
AA6
  KAFR_0C00540 (Kafr0c00540) [CCF57049.1]
  KAFR_0E01240 (Kafr0e01240) [CCF58278.1]
CBM18+GH16
  KAFR_0E00500 (Kafr0e00500) [CCF58204.1]
  KAFR_0L01380 (Kafr0l01380) [CCF60747.1]
CBM21
  KAFR_0A04990 (Kafr0a04990) [CCF55935.1]
  KAFR_0G02470 (Kafr0g02470) [CCF59280.1]
  KAFR_0L00810 (Kafr0l00810) [CCF60689.1]
CBM48
  KAFR_0A07480 (Kafr0a07480) [CCF56182.1]
  KAFR_0F00430 (Kafr0f00430) [CCF58640.1]
  KAFR_0F04140 (Kafr0f04140) [CCF59009.1]
  KAFR_0I02380 (Kafr0i02380) [CCF60017.1]
CBM48+GH13
  KAFR_0H02980 (Kafr0h02980) [CCF59707.1]

Together, these records describe Kazachstania africana CBS 2517.